Purine metabolism - Algoriphagus halophilus
KEGG pathway ahap00230
Organism: Algoriphagus halophilus (Prokaryotes > Bacteria > Bacteroidota > Algoriphagus)
Derived from the reference map by orthology, which does not show that the pathway is active here.
Only part of this genome's gene assignments is listed here.
Class: Metabolism > Nucleotide metabolism

Guanine ribonucleotide biosynthesis, IMP => GDP,GTP (module M00050, partly present)
Step 1: IMP => Xanthosine 5'-phosphate. IMP + NAD+ + H2O <=> Xanthosine 5'-phosphate + NADH + H+ (R01130, EC 1.1.1.205). Catalysed by IMP dehydrogenase: guaB (V8V91_13510).
Step 2: Xanthosine 5'-phosphate => GMP. Reaction R01230 or R01231.
Step 3: GMP <=> GDP. ATP + GMP <=> ADP + GDP (R00332, EC 2.7.4.8). Catalysed by guanylate kinase: gmk (V8V91_19525).
Step 4: GDP <=> GTP. ATP + GDP <=> ADP + GTP (R00330, EC 2.7.4.6). Catalysed by nucleoside-diphosphate kinase: V8V91_15680.

Adenine ribonucleotide biosynthesis, IMP => ADP,ATP (module M00049, partly present)
Step 1: IMP => N6-(1,2-Dicarboxyethyl)-AMP. Reaction R01135.
Step 2: N6-(1,2-Dicarboxyethyl)-AMP => AMP. N6-(1,2-Dicarboxyethyl)-AMP <=> Fumarate + AMP (R01083, EC 4.3.2.2). Catalysed by adenylosuccinate lyase: purB (V8V91_22165).
Step 3: AMP <=> ADP. Reaction R00127 or R00333.
Step 4: ADP <=> ATP. ATP + NDP <=> ADP + Nucleoside triphosphate (R00331, EC 2.7.4.6). Catalysed by nucleoside-diphosphate kinase: V8V91_15680.

Further reactions
5'-Phosphoribosylglycinamide => 5'-Phosphoribosyl-N-formylglycinamide. 10-Formyltetrahydrofolate + 5'-Phosphoribosylglycinamide <=> Tetrahydrofolate + 5'-Phosphoribosyl-N-formylglycinamide (R04325, EC 2.1.2.2). Catalysed by phosphoribosylglycinamide formyltransferase 1: purN (V8V91_09605).
5-Carboxyamino-1-(5-phospho-D-ribosyl)imidazole <=> 1-(5-Phospho-D-ribosyl)-5-amino-4-imidazolecarboxylate (R07405, EC 5.4.99.18). Catalysed by 5-(carboxyamino)imidazole ribonucleotide mutase: purE (V8V91_17635).
1-(5'-Phosphoribosyl)-5-amino-4-(N-succinocarboxamide)-imidazole <=> 1-(5'-Phosphoribosyl)-5-amino-4-imidazolecarboxamide. 1-(5'-Phosphoribosyl)-5-amino-4-(N-succinocarboxamide)-imidazole <=> Fumarate + 1-(5'-Phosphoribosyl)-5-amino-4-imidazolecarboxamide (R04559, EC 4.3.2.2). Catalysed by adenylosuccinate lyase: purB.
IMP => Inosine. IMP + H2O <=> Inosine + Orthophosphate (R01126, EC 3.1.3.5). Catalysed by 5'/3'-nucleotidase: surE (V8V91_26370).
AMP => Adenosine. AMP + H2O <=> Adenosine + Orthophosphate (R00183, EC 3.1.3.5). Catalysed by 5'/3'-nucleotidase: surE.
GMP => Guanosine. GMP + H2O <=> Guanosine + Orthophosphate (R01227, EC 3.1.3.5). Catalysed by 5'/3'-nucleotidase: surE.
Hypoxanthine => IMP. IMP + Diphosphate <=> Hypoxanthine + 5-Phospho-alpha-D-ribose 1-diphosphate (R01132, EC 2.4.2.8). Catalysed by hypoxanthine phosphoribosyltransferase: hpt (V8V91_11735).
Deoxyadenosine => dAMP. ATP + Deoxyadenosine <=> ADP + dAMP (R02089, EC 2.7.1.76). Catalysed by deoxyadenosine/deoxycytidine kinase: V8V91_02975.
dADP <=> dATP. ATP + dADP <=> ADP + dATP (R01137, EC 2.7.4.6). Catalysed by nucleoside-diphosphate kinase: V8V91_15680.
dAMP <=> Deoxyadenosine. dAMP + H2O <=> Deoxyadenosine + Orthophosphate (R02088, EC 3.1.3.5). Catalysed by 5'/3'-nucleotidase: surE.
Xanthine => Xanthosine 5'-phosphate. Xanthosine 5'-phosphate + Diphosphate <=> Xanthine + 5-Phospho-alpha-D-ribose 1-diphosphate (R02142, EC 2.4.2.8). Catalysed by hypoxanthine phosphoribosyltransferase: hpt.
Xanthosine 5'-phosphate => Xanthosine. Xanthosine 5'-phosphate + H2O <=> Xanthosine + Orthophosphate (R02719, EC 3.1.3.5). Catalysed by 5'/3'-nucleotidase: surE.
Guanine => GMP. GMP + Diphosphate <=> Guanine + 5-Phospho-alpha-D-ribose 1-diphosphate (R01229, EC 2.4.2.8). Catalysed by hypoxanthine phosphoribosyltransferase: hpt.
dGDP <=> dGTP. ATP + dGDP <=> ADP + dGTP (R01857, EC 2.7.4.6). Catalysed by nucleoside-diphosphate kinase: V8V91_15680.
dGMP <=> Deoxyguanosine. dGMP + H2O <=> Deoxyguanosine + Orthophosphate (R01968, EC 3.1.3.5). Catalysed by 5'/3'-nucleotidase: surE.
dGMP <=> dGDP. ATP + dGMP <=> ADP + dGDP (R02090, EC 2.7.4.8). Catalysed by guanylate kinase: gmk.
N6-Succino-2-amino-2'-deoxyadenylate => dZMP. N6-Succino-2-amino-2'-deoxyadenylate <=> dZMP + Fumarate (R12851, EC 4.3.2.2). Catalysed by adenylosuccinate lyase: purB.
dZMP => dZDP. dZMP + ATP <=> dZDP + ADP (R12852, EC 2.7.4.8). Catalysed by guanylate kinase: gmk.
dZDP => dZTP. dZDP + ATP <=> dZTP + ADP (R12853, EC 2.7.4.6). Catalysed by nucleoside-diphosphate kinase: V8V91_15680.
IDP <=> ITP. ATP + IDP <=> ADP + ITP (R00722, EC 2.7.4.6). Catalysed by nucleoside-diphosphate kinase: V8V91_15680.
dIDP <=> dITP. ATP + dIDP <=> ADP + dITP (R03530, EC 2.7.4.6). Catalysed by nucleoside-diphosphate kinase: V8V91_15680.
3'-AMP => Adenosine. 3'-AMP + H2O <=> Adenosine + Orthophosphate (R01562, EC 3.1.3.6). Catalysed by 5'/3'-nucleotidase: surE.
Guanosine 3'-phosphate => Guanosine. Guanosine 3'-phosphate + H2O <=> Guanosine + Orthophosphate (R02148, EC 3.1.3.6). Catalysed by 5'/3'-nucleotidase: surE.
